Dimethylallyl diphosphate biosynthesis in Ewingella americana ATCC 33852

Class: Isoprenoid biosynthesis. Proteins placed by automatic annotation (unreviewed entries).

Sub-pathway: dimethylallyl diphosphate from (2E)-4-hydroxy-3-methylbutenyl diphosphate
Step 1 of 1: 4-hydroxy-3-methylbut-2-enyl diphosphate reductase (EC 1.17.7.4). Genes: ispH (GEAM_0229, A0A085GPV8)
  dimethylallyl diphosphate + 2 oxidized [2Fe-2S]-[ferredoxin] + H2O = (2E)-4-hydroxy-3-methylbut-2-enyl diphosphate + 2 reduced [2Fe-2S]-[ferredoxin] + 2 H(+) [RHEA:24825]
  isopentenyl diphosphate + 2 oxidized [2Fe-2S]-[ferredoxin] + H2O = (2E)-4-hydroxy-3-methylbut-2-enyl diphosphate + 2 reduced [2Fe-2S]-[ferredoxin] + 2 H(+) [RHEA:24488]
